Fatty acid biosynthesis in Marinobacter lipolyticus SM19

Class: Lipid metabolism. Proteins placed by automatic annotation (unreviewed entries).

Member: enoyl-[acyl-carrier-protein] reductase (NADH) (EC 1.3.1.9). Genes: MARLIPOL_07859 (R8B234)
  a 2,3-saturated acyl-[ACP] + NAD(+) = a (2E)-enoyl-[ACP] + NADH + H(+) [RHEA:10240]
Member: beta-ketoacyl-[acyl-carrier-protein] synthase III (EC 2.3.1.180). Genes: fabH (MARLIPOL_06884, R8B1J3)
  malonyl-[ACP] + acetyl-CoA + H(+) = 3-oxobutanoyl-[ACP] + CO2 + CoA [RHEA:12080]
Member: 3-hydroxyacyl-[acyl-carrier-protein] dehydratase (EC 4.2.1.59). Genes: MARLIPOL_03805 (R8B3G8)
  a (3R)-hydroxyacyl-[ACP] = a (2E)-enoyl-[ACP] + H2O [RHEA:13097]
Member: 3-oxoacyl-[acyl-carrier-protein] reductase (EC 1.1.1.100). Genes: MARLIPOL_00240 (R8B6B3)
  a (3R)-hydroxyacyl-[ACP] + NADP(+) = a 3-oxoacyl-[ACP] + NADPH + H(+) [RHEA:17397]
Member: beta-ketoacyl-[acyl-carrier-protein] synthase I (EC 2.3.1.41). Genes: MARLIPOL_13909 (R8AYY4), MARLIPOL_03810 (R8B3E9)
  a fatty acyl-[ACP] + malonyl-[ACP] + H(+) = a 3-oxoacyl-[ACP] + holo-[ACP] + CO2 [RHEA:22836]
  (3Z)-decenoyl-[ACP] + malonyl-[ACP] + H(+) = 3-oxo-(5Z)-dodecenoyl-[ACP] + holo-[ACP] + CO2 [RHEA:54940]
Member: beta-ketoacyl-[acyl-carrier-protein] synthase I (EC 2.3.1.41); beta-ketoacyl-[acyl-carrier-protein] synthase II (EC 2.3.1.179). Genes: MARLIPOL_00230 (R8B6A0)
  a fatty acyl-[ACP] + malonyl-[ACP] + H(+) = a 3-oxoacyl-[ACP] + holo-[ACP] + CO2 [RHEA:22836]
  (9Z)-hexadecenoyl-[ACP] + malonyl-[ACP] + H(+) = 3-oxo-(11Z)-octadecenoyl-[ACP] + holo-[ACP] + CO2 [RHEA:55040]
Other members. Genes: MARLIPOL_05005 (R8B429), acpP (MARLIPOL_00235, R8B6G6)
